# GATA1 targets

Organism: Arabidopsis thaliana
Source: PlantRegMap

Targets with a motif in open or footprinted chromatin (1017):
ABCE1, PP2-A7, AT5G18200, AT3G50850, AT3G49910, AT3G29305, AT5G53330, AT2G33400, XXT4, AT5G40847, AT5G01910, TRM31, MAML-4, PRA1.E, AT1G62790, AT1G06120, GLIP4, AT2G46290, AT3G14410, AT2G28780, AT5G04440, AT3G07570, AT5G35370, HAM2, AT1G06200,
AT5G52190, ABCI20, PRMT3, AT1G55890, AT2G44255, AT3G01513, CYSA, AT2G46620, ZIP6, Tic20-I, RIPK, AT1G12180, AT3G23633, ALE2, AT4G16105, IAA7, AT4G34840, emb2004, WRKY2, PUB23, AT5G22760, AT1G20640, AT2G40010, AT2G04540, AT3G58060,
emb2734, AT3G14067, BAC2, CIPK4, AT3G24150, AT3G42630, AT5G28500, AT2G41480, AT2G23118, AT5G62580, ABCG32, EBS5, TRM15, AT5G16420, CCP3, ERF-1, AT1G23280, DRT100, RPL27AB, MEF19, ATMRK1, AT1G74450, AT1G51370, AT5G65540, AT3G13700,
SDIR1, THO2, SHD, RH1, AT4G35850, AT4G37180, AT5G53710, AT2G21720, AT4G04614, TTN5, IRX14-L, AO, TIFY10B, SNRK2.1, ASG1, PnsL4, STOP1, AT3G01060, AT5G06410, AT1G06210, AT1G18680, ABCI17, AT1G48550, AT1G18740, AT3G11800,
VAG2, AT2G37110, AT2G33650, AT3G19895, TUB1, AT3G23750, AT5G18850, AT1G73380, PRT1, AT3G13930, ABO5, AT5G18800, AT2G35050, AT1G73550, MIR171c, LBD1, AT1G05840, AT1G77746, AT3G48490, PSBO2, XID, AT3G57450, CDC48C, AT5G62060, AT5G03450,
UGD1, NDP1, AT4G29700, AE7, AT5G25580, FER3, AT5G38810, NF-YC10, EPC1, TFIIS, AT2G16380, AT1G54110, NUDX14, AT5G19900, AT5G55580, AT1G48950, AT3G59068, GAUT9, AT1G47970, AT1G73970, EXO70D2, AT1G31790, AT4G38490, AT1G11710, PUB39,
AT1G75388, AT5G63480, MED9, CDKC;1, SPDS1, DEAR2, IRX14, AT1G17285, AT1G69550, PAE2, FER4, SPR1, AT3G58640, AT4G26230, RTV1, AT1G04770, AT1G20490, AT5G27460, COPT5, AT3G23200, RAN-1, AT3G07850, emb2411, AT4G02660, TLP11,
AT5G24320, AT3G25805, TIM23-1, BZIP53, AT2G37035, AT1G19400, AT1G76878, AT3G15251, AT2G27750, AT5G06330, AT1G27470, AT4G11985, AT1G28260, AT4G36050, CIPK13, STP7, SIP2, AT1G27480, MAGO, FES1, AT1G54700, AT3G26630, AT1G51080, RPT2b, AT4G36860,
ILR1, AT5G66530, AT1G08390, PIN4, AT1G20880, PS2, EIP9, PRA1.A2, AT2G19730, LAG1, AT5G38700, AT1G70590, CIP8, AT5G09540, AT4G01570, AT1G01540, AT2G33840, PIP2A, AT2G29260, MP, MLH1, AT5G24650, AT1G25275, AT4G15520, BTF3,
AT1G15470, AT2G43800, AT1G25550, AGP17, AT1G64680, AT1G48560, AT1G15260, AT3G20690, POP1, AT2G40760, AT1G64710, AT5G17010, AT5G08420, AT1G52220, PFD3, AT1G55880, DFC, AT3G58660, CRR3, PHT4;6, AT3G10770, ASG3, TEX1, AT5G08415, AT1G68070,
RABA2c, AT5G25080, GLP5, AT1G28815, AT1G21065, AT1G11592, AT1G14340, AT2G45590, AT5G42470, AT5G65445, SHM7, CCD1, AT4G16800, ELF4-L1, mtLPD2, AT3G12260, AT5G14850, CML37, AT3G07620, AT4G02940, AT5G57230, CYP97A3, PSAN, PDV2, AT5G51740,
LCD1, PAP15, SFGH, AT4G37380, AT3G18870, AT3G62422, AT5G01940, AT2G25800, AT4G21902, AT5G06560, AT1G07485, WRKY25, AT3G60200, LCL1, AT4G14840, AT1G71950, OXA1, AT4G15563, AT3G16160, OFP17, TT5, AT5G39580, AT4G31040, AT1G44770, PGSIP6,
TRM28, AT1G15730, AT5G51160, AT1G12760, AT4G24330, IMS1, AT1G62370, AT1G54310, AT5G50360, AT2G04850, AT2G31271, AT5G61412, LSH7, AT4G16490, AT2G44290, SECE1, UBC5, AT4G29950, FLA14, CYP77A5P, AT2G30700, NF-YC4, AT2G39975, AT1G08220, AT1G49380,
AT5G52180, AT1G69300, AT2G39000, AT3G45180, AT5G53070, AT2G35040, SBI1, ASHH4, EMS1, AT4G28080, AT3G48460, emb1796, AT1G48980, AT2G44525, AT1G09110, KCS14, AT1G55770, AT1G32160, PPL1, AT5G64550, AT1G27290, AT4G39838, AT4G14805, AT3G50350, AT4G00940,
AT1G77940, HIS1-3, AT4G38280, PP2-A1, MIR169g, DEG2, AT3G50900, STY17, AT1G55090, TET4, CYP72A15, AT1G62970, AT5G14030, AT3G13670, TRFL5, AT2G02400, AT3G52960, GTG1, AT4G19095, AT4G32240, AT3G07300, AT3G07790, AT2G32785, PIRL7, AT3G55070,
FHIT, AT5G58450, AT4G31240, WRKY36, AT1G04030, ENO1, COPT4, AT3G29310, SAG20, AT3G01160, AT3G01170, ADT2, AT3G07480, AT4G32420, AT5G51440, UGT76C2, AT2G25520, AT2G31040, AT5G42110, AGL65, EGY3, PFD6, AT3G24080, WLIM2a, CKB2,
GLYR1, AT5G17250, AT1G73885, AT3G42150, AT3G26890, NDL1, AT1G07820, AT1G07740, AT2G22088, AT2G29679, AT3G54000, AT1G72190, AT4G14270, AT4G10800, HMGB2, HIT1, AT1G20691, WNK8, OCT3, AT1G31730, AT4G10790, AT5G33280, AT2G46300, NUDT18, EMB2421,
AT4G18670, AT3G09430, PP2-A15, GSTU3, AT5G53850, AT4G37020, AT5G27470, RMA3, AT3G13275, AT1G53785, CESA2, AT1G29710, AT3G52860, PDE320, AT3G01520, AT2G41950, AT3G61550, AT5G59140, AT1G34300, MIR165a, AT2G18410, AT3G13500, AT1G27420, FOLB1, AT5G05985,
AT4G25635, AT1G45165, AT5G09850, ORP3B, AT1G56720, AT1G18745, DOT4, AT4G25680, AT4G01865, MIR848, CRY3, AT4G16410, AT4G26130, AT3G19690, AT5G22320, SKS2, FPS1, AT3G52285, AT3G47840, AT2G38250, AT4G02530, ELO3, AT2G02440, WRKY7, CYP79B2,
AT1G41875, ANT1, GSTU27, ENODL7, EMB3129, RAN1, AT3G20340, AT1G11915, AT3G57020, HAI1, AT2G17525, RD21A, AT1G12530, GOX2, EDA9, PHR1, AT1G44960, AT1G34380, UCNL, AT5G18420, AT5G35100, AT4G25400, AT1G52910, AT3G05858, AT1G78840,
AT5G05330, AT5G49500, AT2G28720, AT5G02220, AT1G48510, RABA1d, AT4G02820, ETFBETA, AT1G05870, AT4G38060, AT2G28200, AT1G75810, AT3G25660, AT1G27330, AT1G68920, rps15ab, AT5G45580, UBP17, COR413-PM1, BGAL10, AT5G58412, AT5G19090, PGSIP2, AT3G22415, GA3,
AT5G67630, AT1G51580, AT2G42770, AT2G04845, IDH-V, AT3G07860, AT5G49840, AT5G53720, AT5G12120, AT4G19865, MIM, MRL1, AT5G41670, CYP72A13, AT2G33550, AT4G11120, AT3G17626, SERPIN1, LBD29, AT3G23550, ARFB1C, PABN1, AT1G67350, AT2G23890, AT5G24710,
AT5G54860, PUB22, FIB2, AT2G36916, RBL6, AT5G04050, U1A, AT2G41190, emb2737, AT3G05910, AT1G02190, AT1G44780, AT2G31370, AT4G29590, AT2G40120, AT2G25350, AT1G64450, AT5G59070, PRA1.F4, AT5G59080, CAT9, AT3G44010, ALDH7B4, NSL1, AT3G16280,
ENGase85B, AT5G64430, FHY1, AT1G55805, SAUR9, NGA4, RKP, ZFP7, AT5G28262, GGH3, ROPGEF1, emb1513, S6K2, AT1G62520, AT5G27390, RPT5B, ENODL14, AT1G48580, AT2G44735, AT3G03150, SRF8, FBA4, AT2G17630, AT3G18260, SK21,
AT5G47030, bHLH11, MTO3, AT1G29240, AT2G30362, FBA6, SIB1, AT4G26555, CYP708A3, GYRB1, AT1G43245, AT3G26445, AT4G35140, WPP1, AT1G29680, AT5G15190, AT5G41992, AT2G40095, AT2G42780, AT3G19970, PDIL5-1, AT3G53370, AT5G39785, AT1G33250, AT2G41670,
bZIP44, APE2, AT3G11110, AT1G17520, AT1G69070, FAC1, AT5G04047, AT3G50790, AT5G65575, AT4G39900, AT3G44020, EMB1075, AT1G60580, AT2G26030, AT2G22530, CINV1, AT1G07990, VAMP725, AT1G69430, EMB1674, AT1G77480, AT1G80620, AT3G04850, AT4G15620, UGE1,
SUT2, AT4G25290, RR14, AT1G78265, AT2G41945, AT1G75400, AT2G42650, AT2G20605, AT5G37340, AT1G08845, AT2G44640, AT2G20280, GPDHC1, AT1G74840, BAM7, ASP3, AT3G61310, AT3G02080, AT5G19025, AT4G13720, AT5G08580, ACD11, AT2G36570, AT3G50140, SUVH3,
AT5G59060, AT5G02480, AT2G04410, AT5G45690, AT3G01790, AT1G07985, AT1G01448, AT1G22850, AT5G17000, AT4G22290, AT4G03540, AT1G80440, AT3G05250, AT3G11130, AT3G25400, AT3G15290, AT1G23465, AT2G42485, AT3G12835, AT3G09360, AT3G04160, AT1G19860, GAMMA-H2AX, AT5G43680, AT5G58640,
LEW3, AT4G02055, AT3G27990, AT1G45160, AT2G18400, WRI1, AT5G20700, AT3G58110, AT3G21690, AT4G36820, AT5G58510, AT5G03452, IAA16, AT2G17020, AT5G55220, AT5G09840, AT5G03560, AT4G12710, AT3G04590, PSAO, AT4G00895, AT2G28320, DCI1, AT1G34110, AT3G12650,
WIP1, HB28, SMU1, AT5G24879, AT5G56910, SULA, NPC2, MSL3, LCB1, AT1G79075, AT2G41650, AT5G67220, AtSPO22, AT2G44630, AT2G04420, AT3G13277, AT4G18740, AT5G65120, AT2G33250, MIR160c, PUX5, UBC34, LTPG1, AT5G63370, AT3G55960,
AT5G49760, NAC088, AT1G21350, FRS5, AT5G20840, ETL1, AT2G43690, TERT, cICDH, STN8, AT2G17030, AT1G17330, CAT2, FUS5, MIR166a, AT1G68080, DSPTP1, AT4G14145, ABCF1, XLG3, LSF1, AT1G15250, AT4G37090, AT5G09830, NOGC1,
AT1G80450, 4CL1, AT5G16375, AT4G33905, LCBK1, AT1G48460, AT3G19000, ABCE3, SMO1-2, AT4G02580, AT1G02816, AT1G06002, AT4G32430, AT5G56530, AT5G61510, AT4G22120, AT2G43140, AT1G53770, LWD2, AT1G74940, CID9, AT1G76460, AT5G09800, RLT2, APK2B,
RIN13, AT2G31140, AT1G09640, ATL43, TPI, TSO1, ORC1B, B70, AT1G60080, AT2G36510, CDC25, CAP1, AT5G40660, AT2G38830, PRORP3, AT4G00530, AT1G24350, AT5G20660, AT3G01800, AT3G05570, AT2G24395, AT3G25580, AT5G57655, AT3G09410, AT1G26660,
SRFR1, AT2G42920, ENODL16, OFP2, RS31a, AT3G17620, PSAD-2, ABCB25, AT5G03350, AT1G48230, AT3G43430, GAUT4, IPT2, AT4G37190, AT1G62421, THO1, NDB2, AT3G20350, RAB11c, AT5G46030, AT4G30310, AT1G65080, AT1G24530, AT4G39320, SYP21,
AT2G27310, UCN, AT5G60800, AT5G58620, AT2G46160, TPP2, AT5G46190, AT2G21290, AT2G43930, AT5G26790, AT1G04945, VND7, EMB3143, KRP2, AT5G58375, AGP24, CPISCA, EX1, AT4G34760, AT5G24830, NdhN, AT2G01810, AT3G25716, ASN3, AT5G65130,
AT5G67290, AT5G37440, EXO84B, GGPS1, PERK12, AT1G13820, PSAH2, AT4G27680, AT2G36695, AT2G36430, AT1G74448, PGLP2, AT5G02280, AT2G20650, AT4G27510, AT3G26990, AT5G25070, AT5G18661, EYE, AT3G60960, BGLU46, AT4G20030, AT5G23535, LCV1, AT3G50710,
AT5G42785, GTR2, MAP1C, AAE5, AT4G26225, TMKL1, SNM1, SGR9, FQR1, AT5G25240, AT4G28480, AT3G12510, AT1G29700, AQI, AT5G24880, AT4G13840, AT3G56270, AT5G50170, AT5G56900, LEJ1, AT5G65400, AT5G15870, CHX9, JAL34, HSFA3,
MAKR1, AT5G46390, CYP72A11, AT5G47090, CCR3, RABA2D, AT3G19630, AT3G22770, AT1G02180, AT1G48450, AT5G18790, emb2184, AT5G66540, AT1G66190, AT5G16860, AT5G41860, BPM4, AT4G28770, PHIP1, SOL1, LAX3, AT4G34150, AT5G24390, VCS, NDA2,
SPL12, AT2G23390, RPL24, NDR1, AT2G40860, AT1G02890, CBL3, AT3G24506, OTP51, HSL1, PCB2, ATZW10, THI1, AT4G00893, AT1G04280, GTE6, AT2G40460, AT3G02760, AT1G50510, AT5G59660, EMB2762, AT2G37555, AT1G20550, AT1G07830, AT1G73710,
AT5G64552, AT5G15340, AT1G65070, AT2G47830, AT1G11540, AER, AT5G60400, AT3G50651, LHCB2.1, UMAMIT42, AT1G47578, EULS3, AT4G12640, AT4G14500, SAR1, AT3G07940, AT1G78280, AT1G71530, AT4G31290, AT3G06180, AT3G15280, HCF106, AXR3, RAD5, AT5G44090,
2-Cys Prx B, GRP23, AT2G44730, AT3G51180, AT4G39420, CYS1, AT5G66860, DEG1, PMP, AT1G74470, AT1G11230, AT5G02740, PMS1, AT5G41800, AT2G37580, AT3G28620, AT3G14600

Transcription factor gene: AT3G24050
